# Tyrosine metabolism - Desulfoscipio gibsoniae
KEGG pathway dgi00350
Organism: Desulfoscipio gibsoniae (Prokaryotes > Bacteria > Clostridia > Desulfoscipio)
Derived from the reference map by orthology, which does not show that the pathway is active here.
Class: Metabolism > Amino acid metabolism

Reactions:
* L-Tyrosine <=> 3-(4-Hydroxyphenyl)pyruvate. L-Tyrosine + 2-Oxoglutarate <=> 3-(4-Hydroxyphenyl)pyruvate + L-Glutamate (R00734, EC 2.6.1.1, 2.6.1.9). Catalysed by aspartate aminotransferase: Desgi_3000; histidinol-phosphate aminotransferase: Desgi_3214, Desgi_2466; aspartate aminotransferase: Desgi_3270.
* 4-Hydroxyphenylacetaldehyde => 4-Hydroxyphenylethanol. 4-Hydroxyphenylethanol + NAD+ <=> 4-Hydroxyphenylacetaldehyde + NADH + H+ (R04304, EC 1.1.1.90). Catalysed by aryl-alcohol dehydrogenase: Desgi_2924.
* 3,4-Dihydroxyphenylethyleneglycol <=> 3,4-Dihydroxymandelaldehyde. 3,4-Dihydroxyphenylethyleneglycol + NAD+ <=> 3,4-Dihydroxymandelaldehyde + NADH + H+ (R04880, EC 1.1.1.1). Catalysed by acetaldehyde dehydrogenase / alcohol dehydrogenase: Desgi_0898; alcohol dehydrogenase: Desgi_1496, Desgi_3037.
